# Toll-like receptor signaling pathway - Ciconia boyciana (Oriental stork)
KEGG pathway cboy04620
Organism: Ciconia boyciana (Oriental stork) (Eukaryotes > Animals > Birds > other Neoaves)
The steps and any description are KEGG's general ones. This genome's genes are matched to them by orthology.
Only part of this genome's gene assignments is listed here.
Class: Organismal Systems > Immune system

Specific families of pattern recognition receptors are responsible for detecting microbial pathogens and generating innate immune responses. Toll-like receptors (TLRs) are membrane-bound receptors identified as homologs of Toll in Drosophila. Mammalian TLRs are expressed on innate immune cells, such as macrophages and dendritic cells, and respond to the membrane components of Gram-positive or Gram-negative bacteria. Pathogen recognition by TLRs provokes rapid activation of innate immunity by inducing production of proinflammatory cytokines and upregulation of costimulatory molecules. TLR signaling pathways are separated into two groups: a MyD88-dependent pathway that leads to the production of proinflammatory cytokines with quick activation of NF-{kappa}B and MAPK, and a MyD88-independent pathway associated with the induction of IFN-beta and IFN-inducible genes, and maturation of dendritic cells with slow activation of NF-{kappa}B and MAPK.

[Interactions and regulation (reference wiring, genes placed by orthology)]
TLR2/140644135 [TLR2] activates RAC1 and the complex of MYD88 + TOLLIP + TIRAP.
RAC1 activates PIK3CA group (PIK3CA, PIK3CB, PIK3CD, PIK3R2, PIK3R1, PIK3R3).
PIK3CA group indirectly activates AKT2/AKT3/AKT1.
AKT2/AKT3/AKT1 indirectly activates NFKB1/RELA.
NFKB1/RELA induces expression of 140644751 [TNF], 140643877 [IL1B], IL6, IL12A/IL12B/140652026 [IL12B], 140651576 [IL8] and 140660819 [CCL5].
LY96 binds TLR4.
TLR4 activates MYD88 and TICAM2.
TICAM2 activates 140643417 [TRIF].
140643417 [TRIF] activates TRAF3 and the complex of TRAF6 + RIPK1.
The complex of TRAF6 + RIPK1 activates MAP3K7.
MAP3K7 activates IKBKB, MAP2K3/MAP2K6 and MAP2K4/MAP2K7 by phosphorylation.
IKBKB phosphorylates NFKBIA.
NFKBIA inhibits NFKB1/RELA.
MAP2K4/MAP2K7 phosphorylates MAPK10/MAPK8/MAPK9.
MAPK10/MAPK8/MAPK9 phosphorylates FOS/JUN.
FOS/JUN induces expression of 140644751 [TNF], 140643877 [IL1B], IL6, IL12A/IL12B/140652026 [IL12B], 140651576 [IL8] and 140660819 [CCL5].
MAP2K3/MAP2K6 phosphorylates MAPK14 group (MAPK14, MAPK13, MAPK12, MAPK11).
MAPK14 group activates FOS/JUN.
TRAF3 activates the complex of TBK1 + IKBKE.
The complex of TBK1 + IKBKE activates IRF7 by phosphorylation.
IRF7 induces expression of IFNK/140651348 [IFNA] and 140650654 [IFNB].
MYD88 activates the complex of IRAK1 + IRAK4 and FADD.
FADD activates 140657621 [CASP8].
The complex of IRAK1 + IRAK4 activates TRAF6.
TRAF6 activates MAP3K7 and IRF5.
IRF5 induces expression of 140644751 [TNF], 140643877 [IL1B], IL6, IL12A/IL12B/140652026 [IL12B], 140651576 [IL8], 140660819 [CCL5], IFNK/140651348 [IFNA] and 140650654 [IFNB].
140651604 [TLR6]/140652152 [TLR6] binds TLR2/140644135 [TLR2].
CD14 activates TLR4.
The complex of MYD88 + TIRAP activates TRAF6.
TAB1 binds TAB2 and MAP3K7.
The complex of IKBKB + CHUK + IKBKG activates NFKB1.
TLR5 activates MYD88.
RIPK1 inhibits TRAF6.
MAP3K8 inhibits NFKB1.
MAP3K8 phosphorylates MAP2K1/MAP2K2.
MAP2K1/MAP2K2 phosphorylates MAPK1.
MAPK1 activates FOS/JUN.
TLR3 activates 140643417 [TRIF].
TLR7 binds MYD88.
MYD88 activates IRAK1.
IRAK4 binds TRAF6.
IRAK4 activates IRAK1 by phosphorylation.
IRAK1 activates IRF7 by phosphorylation.
TRAF6 activates IRF7 by phosphorylation.
SPP1 activates IRF7.
CHUK phosphorylates IRF7.
IFNK/140651348 [IFNA] activates IFNAR1/IFNAR2.
IFNAR1/IFNAR2 activates JAK1 and TYK2.
TYK2 activates the complex of IRF9 + STAT2 + STAT1.
JAK1 activates the complex of IRF9 + STAT2 + STAT1.
140650654 [IFNB] activates IFNAR1/IFNAR2.

[Genes]
PIK3CA (140653911): phosphatidylinositol-4,5-bisphosphate 3-kinase catalytic subunit alpha/beta/delta [K00922; EC 2.7.1.153]
PIK3CB (140654566): phosphatidylinositol-4,5-bisphosphate 3-kinase catalytic subunit alpha/beta/delta [K00922; EC 2.7.1.153]
PIK3CD (140661739): phosphatidylinositol-4,5-bisphosphate 3-kinase catalytic subunit alpha/beta/delta [K00922; EC 2.7.1.153]
CTSK (140644293): cathepsin K [K01371; EC 3.4.22.38]
FADD (140653193): FAS-associated death domain protein [K02373]
NFKB1 (140652403): nuclear factor NF-kappa-B p105 subunit [K02580]
PIK3R2 (140643404): phosphoinositide-3-kinase regulatory subunit alpha/beta/delta [K02649]
PIK3R1 (140650679): phosphoinositide-3-kinase regulatory subunit alpha/beta/delta [K02649]
PIK3R3 (140653908): phosphoinositide-3-kinase regulatory subunit alpha/beta/delta [K02649]
RIPK1 (140647956): receptor-interacting serine/threonine-protein kinase 1 [K02861; EC 2.7.11.1]
140644751: tumor necrosis factor superfamily, member 2 [K03156]
CD40 (140659553): (RefSeq) tumor necrosis factor receptor superfamily member 5 isoform X1 [K03160]
TRAF3 (140653028): TNF receptor-associated factor 3 [K03174]
TRAF6 (140652657): TNF receptor-associated factor 6 [K03175; EC 2.3.2.27]
MAP2K1 (140655578): mitogen-activated protein kinase kinase 1 [K04368; EC 2.7.12.2]
MAP2K2 (140643544): mitogen-activated protein kinase kinase 2 [K04369; EC 2.7.12.2]
MAPK1 (140660116): mitogen-activated protein kinase 1/3 [K04371; EC 2.7.11.24]
FOS (140653518): proto-oncogene protein c-fos [K04379]
CD14 (140657067): (RefSeq) monocyte differentiation antigen CD14 [K04391]
RAC1 (140658843): Ras-related C3 botulinum toxin substrate 1 [K04392]
140657621: caspase-8-like [K04398; EC 3.4.22.61]
TAB1 (140654937): TAK1-binding protein 1 [K04403]
TAB2 (140649241): TAK1-binding protein 2 [K04404]
MAP3K8 (140648485): mitogen-activated protein kinase kinase kinase 8 [K04415; EC 2.7.11.25]
MAP3K7 (140648964): mitogen-activated protein kinase kinase kinase 7 [K04427; EC 2.7.11.25]
MAP2K4 (140660367): mitogen-activated protein kinase kinase 4 [K04430; EC 2.7.12.2]
MAP2K7 (140645171): mitogen-activated protein kinase kinase 7 [K04431; EC 2.7.12.2]
MAP2K3 (140658961): mitogen-activated protein kinase kinase 3 [K04432; EC 2.7.12.2]
MAP2K6 (140660325): mitogen-activated protein kinase kinase 6 [K04433; EC 2.7.12.2]
MAPK10 (140652311): mitogen-activated protein kinase 8/9/10 (c-Jun N-terminal kinase) [K04440; EC 2.7.11.24]
MAPK8 (140656149): mitogen-activated protein kinase 8/9/10 (c-Jun N-terminal kinase) [K04440; EC 2.7.11.24]
MAPK9 (140656311): mitogen-activated protein kinase 8/9/10 (c-Jun N-terminal kinase) [K04440; EC 2.7.11.24]
MAPK14 (140643108): p38 MAP kinase [K04441; EC 2.7.11.24]
MAPK13 (140643109): p38 MAP kinase [K04441; EC 2.7.11.24]
MAPK12 (140651354): p38 MAP kinase [K04441; EC 2.7.11.24]
MAPK11 (140651372): p38 MAP kinase [K04441; EC 2.7.11.24]
JUN (140654638): transcription factor AP-1 [K04448]
AKT2 (140645475): RAC serine/threonine-protein kinase [K04456; EC 2.7.11.1]
AKT3 (140649380): RAC serine/threonine-protein kinase [K04456; EC 2.7.11.1]
AKT1 (140652691): RAC serine/threonine-protein kinase [K04456; EC 2.7.11.1]
CHUK (140655886): inhibitor of nuclear factor kappa-B kinase subunit alpha [K04467; EC 2.7.11.10]
140643877: interleukin 1 beta [K04519]
IRF9 (140645794): interferon regulatory factor 9 [K04693]
MYD88 (140648567): myeloid differentiation primary response protein MyD88 [K04729]
IRAK1 (140645499): interleukin-1 receptor-associated kinase 1 [K04730; EC 2.7.11.1]
IRAK4 (140652038): interleukin-1 receptor-associated kinase 4 [K04733; EC 2.7.11.1]
NFKBIA (140653514): NF-kappa-B inhibitor alpha [K04734]
RELA (140660571): transcription factor p65 [K04735]
IFNAR1 (140643580): interferon receptor 1 [K05130]
IFNAR2 (140643560): interferon receptor 2 [K05131]
LY96 (140646885): lymphocyte antigen 96 [K05400]
TLR3 (140652010): (RefSeq) toll-like receptor 3 isoform X1 [K05401]
TOLLIP (140652702): toll-interacting protein [K05402]
TIRAP (140661923): toll-interleukin 1 receptor (TIR) domain-containing adaptor protein [K05403]
TLR7 (140647823): toll-like receptor 7 [K05404]
IL6 (140648327): interleukin 6 [K05405]
IL12A (140654796): interleukin 12A [K05406]
TICAM2 (140651469): TRIF-related adaptor molecule [K05409]
TBK1 (140652312): TANK-binding kinase 1 [K05410; EC 2.7.11.10]
140662356: T-lymphocyte activation antigen CD80-like [K05412]
CD86 (140646694): (RefSeq) T-lymphocyte activation antigen CD86 [K05413]
140651348: interferon alpha [K05414]
IFNK (140651472): interferon alpha [K05414]
140650654: interferon beta [K05415]
140652026: interleukin 12B [K05425]
IL12B (140657039): interleukin 12B [K05425]
140643417: toll-like receptor adapter molecule 1 [K05842]
SPP1 (140651952): secreted phosphoprotein 1 [K06250]
IKBKB (140643851): inhibitor of nuclear factor kappa-B kinase subunit beta [K07209; EC 2.7.11.10]
IKBKG (140645494): inhibitor of nuclear factor kappa-B kinase subunit gamma [K07210]
IKBKE (140643143): inhibitor of nuclear factor kappa-B kinase subunit epsilon [K07211; EC 2.7.11.10]
IRF5 (140649429): interferon regulatory factor 5 [K09446]
IRF7 (140652652): interferon regulatory factor 7 [K09447]
140651576: interleukin-8-like [K10030]
140644135: toll-like receptor 2 isoform X1 [K10159]
TLR2 (140652396): (RefSeq) toll-like receptor 2 [K10159]
TLR4 (140661263): (RefSeq) toll-like receptor 4 [K10160]
TLR5 (140650285): toll-like receptor 5 [K10168]
140651604: toll-like receptor 1 [K10169]
140652152: LOW QUALITY PROTEIN: toll-like receptor 1 [K10169]
JAK1 (140653868): Janus kinase 1 [K11217; EC 2.7.10.2]
TYK2 (140645203): non-receptor tyrosine-protein kinase TYK2 [K11219; EC 2.7.10.2]
STAT1 (140657210): signal transducer and activator of transcription 1 [K11220]
STAT2 (140644478): signal transducer and activator of transcription 2 [K11221]
140660819: C-C motif chemokine 5 [K12499]
